Pathway: Novobiocin biosynthesis - Flavobacterium collinsii
KEGG pathway fcs00401
Organism: Flavobacterium collinsii (Prokaryotes > Bacteria > Bacteroidota > Flavobacterium)
The steps and any description are KEGG's general ones. This genome's genes are matched to them by orthology.
Class: Metabolism > Biosynthesis of other secondary metabolites

Reactions:
- L-Tyrosine <=> 3-(4-Hydroxyphenyl)pyruvate. L-Tyrosine + 2-Oxoglutarate <=> 3-(4-Hydroxyphenyl)pyruvate + L-Glutamate (R00734, EC 2.6.1.1, 2.6.1.9). Catalysed by aspartate aminotransferase: TRV642_1800, TRV642_2429; histidinol-phosphate aminotransferase: hisC (TRV642_3279).
- Prephenate => 3-(4-Hydroxyphenyl)pyruvate. Prephenate + NAD+ <=> 3-(4-Hydroxyphenyl)pyruvate + CO2 + NADH + H+ (R01728, EC 1.3.1.12). Catalysed by prephenate dehydrogenase: tyrC (TRV642_0537).
